A KEGG organism pathway
Organism: Rhizobium sophoriradicis CC511 (Prokaryotes > Bacteria > Alphaproteobacteria > Hyphomicrobiales)
Projected from a reference pathway through KEGG orthologs, so not all of it need apply to this organism.
Only part of this genome's gene assignments is listed here.

[Reactions]
  L-Glutamate <=> D-Glutamate (R00260, EC 5.1.1.3). Catalysed by glutamate racemase: murI (N2597_10245).
  LL-2,6-Diaminoheptanedioate <=> meso-2,6-Diaminoheptanedioate (R02735, EC 5.1.1.7). Catalysed by diaminopimelate epimerase: dapF (N2597_19300).

Name of this pathway: D-Amino acid metabolism - Rhizobium sophoriradicis CC511
KEGG pathway rsop00470
Class: Metabolism > Metabolism of other amino acids
